2769485.3 (emmamglass/ProbioticsAndWomensHealth): Sulfur metabolism
Organism: Parvimonas parva
4 reactions and 5 genes.
The model file names no subsystems; reactions are grouped by the subsystem or pathway that their identifiers have in BiGG, VMH, KEGG or MetaCyc, so a group may be only a fragment of its pathway.
Identifiers like pam:PANA_1376 are KEGG genes, often of other species, which seem to stand in for this genome's matching genes.

reaction | equation | compartment | EC | gene rule | PMID
alkanesulfonate, reduced-FMN:oxygen oxidoreductase | Alkanesulfonate + O2 + FMNH2 ⇌ Sulfite + RCHO + H2O + FMN | cytosol | 1.14.14.5 | pam:PANA_1376 | -
thiosulfate:cyanide sulfurtranserase | HCN + H2S2O3 ⇌ Thiocyanate + H+ + Sulfite | cytosol | 2.8.1.1 | ipo:Ilyop_2771 or gsa:FOC50_01925 | -
3'-Phospho-5'-Adenylyl Sulfate 3'-Phosphohydrolase | H2O + 3-phosphoadenylylsulfate → Phosphate + APS | cytosol | 3.1.3.7 | coc:Coch_1856 or pmic:NW74_03625 | -
L-Homocysteine Hydrogen-Sulfide-Lyase (Deaminating; 2-Oxobutanoate-Forming) | H2O + Homocysteine → NH3 + H+ + 2-Oxobutyrate + H2S | cytosol | 4.4.1.2 | - | -